A KEGG organism pathway
Organism: Rufibacter tibetensis (Prokaryotes > Bacteria > Bacteroidota > Rufibacter)
The steps and any description are KEGG's general ones. This genome's genes are matched to them by orthology.

Reactions
D-Glucose 1-phosphate => dTDP-glucose. dTTP + D-Glucose 1-phosphate <=> Diphosphate + dTDP-glucose (R02328, EC 2.7.7.24). Catalysed by glucose-1-phosphate thymidylyltransferase: DC20_07090, DC20_07440, DC20_09025.
dTDP-glucose => dTDP-4-oxo-6-deoxy-D-glucose. dTDP-glucose <=> dTDP-4-oxo-6-deoxy-D-glucose + H2O (R06513, EC 4.2.1.46). Catalysed by dTDP-glucose 4,6-dehydratase: DC20_07450, DC20_13180.

Name of this pathway: Acarbose and validamycin biosynthesis - Rufibacter tibetensis
KEGG pathway rti00525
Class: Metabolism > Biosynthesis of other secondary metabolites
